Organism: Collinsella acetigenes. Proteins placed by automatic annotation (unreviewed entries).

Sub-pathway: L-threonine from L-aspartate
Step 1 of 5: aspartate kinase (EC 2.7.2.4). Genes: HF320_01185 (A0A7X9YHM6)
  L-aspartate + ATP = 4-phospho-L-aspartate + ADP [RHEA:23776]
Step 2 of 5: aspartate-semialdehyde dehydrogenase (EC 1.2.1.11). Genes: asd (HF320_01190, A0A7X9YI84)
  L-aspartate 4-semialdehyde + phosphate + NADP(+) = 4-phospho-L-aspartate + NADPH + H(+) [RHEA:24284]
Step 3 of 5: homoserine dehydrogenase (EC 1.1.1.3). Genes: HF320_05980 (A0A7X9UCH7)
  L-homoserine + NAD(+) = L-aspartate 4-semialdehyde + NADH + H(+) [RHEA:15757]
  L-homoserine + NADP(+) = L-aspartate 4-semialdehyde + NADPH + H(+) [RHEA:15761]
Step 4 of 5: homoserine kinase (EC 2.7.1.39). Genes: thrB (HF320_01175, A0A7X9YH09)
  L-homoserine + ATP = O-phospho-L-homoserine + ADP + H(+) [RHEA:13985]

Pathway: L-threonine biosynthesis (amino-acid biosynthesis) in Collinsella acetigenes.
